MapMan bin: Vesicle trafficking > post-Golgi trafficking > clathrin coated vesicle (CCV) machinery > AP-1 trans-Golgi network cargo adaptor complex > large subunit gamma (AP1G)
Species: Phyllostachys edulis
Database: MapMan bin assignment (PLAZA 5.0)
Identifier: 22.3.1.2.1
Parent bin: Vesicle trafficking > post-Golgi trafficking > clathrin coated vesicle (CCV) machinery > AP-1 trans-Golgi network cargo adaptor complex

Genes assigned to this bin (3):
- PH02Gene05830
- PH02Gene12705
- PH02Gene17250
